# Lipoic acid metabolism - Pluralibacter gergoviae
KEGG pathway pge00785
Organism: Pluralibacter gergoviae (Prokaryotes > Bacteria > Enterobacteria > Pluralibacter)
Derived from the reference map by orthology, which does not show that the pathway is active here.
Class: Metabolism > Metabolism of cofactors and vitamins

Pyruvate oxidation, pyruvate => acetyl-CoA (module M00307, complete in this genome):
Step 1: Pyruvate + Thiamin diphosphate => 2-(alpha-Hydroxyethyl)thiamine diphosphate. Pyruvate + Thiamin diphosphate <=> 2-(alpha-Hydroxyethyl)thiamine diphosphate + CO2 (R00014, EC 1.2.4.1). Catalysed by pyruvate dehydrogenase E1 component: aceE (LG71_24500).
Step 2: 2-(alpha-Hydroxyethyl)thiamine diphosphate + Enzyme N6-(lipoyl)lysine <=> [Dihydrolipoyllysine-residue acetyltransferase] S-acetyldihydrolipoyllysine + Thiamin diphosphate (R03270, EC 1.2.4.1). Catalysed by pyruvate dehydrogenase E1 component: aceE.
Step 3: [Dihydrolipoyllysine-residue acetyltransferase] S-acetyldihydrolipoyllysine => Acetyl-CoA + Enzyme N6-(dihydrolipoyl)lysine. Acetyl-CoA + Enzyme N6-(dihydrolipoyl)lysine <=> CoA + [Dihydrolipoyllysine-residue acetyltransferase] S-acetyldihydrolipoyllysine (R02569, EC 2.3.1.12). Catalysed by pyruvate dehydrogenase E2 component (dihydrolipoyllysine-residue acetyltransferase): aceF (LG71_24495).
- Alternative to steps 1-3: Pyruvate => Acetyl-CoA. Pyruvate + CoA + NAD+ <=> Acetyl-CoA + CO2 + NADH + H+ (R00209, EC 1.2.1.104). Catalysed by pyruvate dehydrogenase E1 component: aceE; dihydrolipoyl dehydrogenase: LG71_24490; pyruvate dehydrogenase E2 component (dihydrolipoyllysine-residue acetyltransferase): aceF. Alternatively: 2 Reduced ferredoxin + Acetyl-CoA + CO2 + 2 H+ <=> 2 Oxidized ferredoxin + Pyruvate + CoA (R01196, EC 1.2.7.1). Catalysed by pyruvate-ferredoxin/flavodoxin oxidoreductase: LG71_14900, LG71_17940. Alternatively: Pyruvate + CoA + Oxidized flavodoxin <=> Acetyl-CoA + CO2 + Reduced flavodoxin (R10866, EC 1.2.8.1). Catalysed by pyruvate-ferredoxin/flavodoxin oxidoreductase: LG71_14900, LG71_17940.
Step 4: Enzyme N6-(dihydrolipoyl)lysine <=> Enzyme N6-(lipoyl)lysine. Enzyme N6-(dihydrolipoyl)lysine + NAD+ <=> Enzyme N6-(lipoyl)lysine + NADH + H+ (R07618, EC 1.8.1.4). Catalysed by dihydrolipoyl dehydrogenase: LG71_24490.

Lipoic acid biosynthesis, plants and bacteria, octanoyl-ACP => dihydrolipoyl-E2/H (module M00881, complete in this genome):
Step 1: Octanoyl-[acp] => [Lipoyl-carrier protein E2]-N6-octanoyl-L-lysine. Octanoyl-[acp] + Lipoyl-carrier protein E2 <=> [Lipoyl-carrier protein E2]-N6-octanoyl-L-lysine + Acyl-carrier protein (R12427, EC 2.3.1.181). Catalysed by lipoyl(octanoyl) transferase: LG71_21770.
Step 2: [Lipoyl-carrier protein E2]-N6-octanoyl-L-lysine => Enzyme N6-(dihydrolipoyl)lysine. [Lipoyl-carrier protein E2]-N6-octanoyl-L-lysine + [Fe-S] cluster scaffold protein carrying a [4Fe-4S]2+ cluster + 2 S-Adenosyl-L-methionine + 2 Reduced [2Fe-2S] ferredoxin + 8 H+ <=> Enzyme N6-(dihydrolipoyl)lysine + [Fe-S] cluster scaffold protein + 2 Hydrogen sulfide + 4 Fe2+ + 2 L-Methionine + 2 5'-Deoxyadenosine + 2 Oxidized [2Fe-2S] ferredoxin (R12423, EC 2.8.1.8). Catalysed by lipoyl synthase: LG71_21780.
Step 3: From the substrate of step 1: Octanoyl-[acp] => [Glycine cleavage system H]-N6-octanoyl-L-lysine. Octanoyl-[acp] + Glycine cleavage system H <=> [Glycine cleavage system H]-N6-octanoyl-L-lysine + Acyl-carrier protein (R12428, EC 2.3.1.181). Catalysed by lipoyl(octanoyl) transferase: LG71_21770.
Step 4: [Glycine cleavage system H]-N6-octanoyl-L-lysine => Dihydrolipoylprotein. [Glycine cleavage system H]-N6-octanoyl-L-lysine + [Fe-S] cluster scaffold protein carrying a [4Fe-4S]2+ cluster + 2 S-Adenosyl-L-methionine + 2 Reduced [2Fe-2S] ferredoxin + 8 H+ <=> Dihydrolipoylprotein + [Fe-S] cluster scaffold protein + 2 Hydrogen sulfide + 4 Fe2+ + 2 L-Methionine + 2 5'-Deoxyadenosine + 2 Oxidized [2Fe-2S] ferredoxin (R12424, EC 2.8.1.8). Catalysed by lipoyl synthase: LG71_21780.

Glycine cleavage system (module M00621, complete in this genome):
Step 1: Glycine + Lipoylprotein <=> [Protein]-S8-aminomethyldihydrolipoyllysine + CO2 (R03425, EC 1.4.4.2). Catalysed by glycine cleavage system P protein (glycine dehydrogenase): LG71_08785.
Step 2: [Protein]-S8-aminomethyldihydrolipoyllysine + Tetrahydrofolate <=> Dihydrolipoylprotein + 5,10-Methylenetetrahydrofolate + Ammonia (R04125, EC 2.1.2.10). Catalysed by glycine cleavage system T protein (aminomethyltransferase): gcvT (LG71_08775).
Step 3: Dihydrolipoylprotein <=> Lipoylprotein. Dihydrolipoylprotein + NAD+ <=> Lipoylprotein + NADH + H+ (R03815, EC 1.8.1.4). Catalysed by dihydrolipoyl dehydrogenase: LG71_24490.
Step 4: From the substrate of step 2: Glycine + Tetrahydrofolate => Ammonia + 5,10-Methylenetetrahydrofolate. Glycine + Tetrahydrofolate + NAD+ <=> 5,10-Methylenetetrahydrofolate + Ammonia + CO2 + NADH + H+ (R01221, EC 1.4.1.27). Catalysed by glycine cleavage system P protein (glycine dehydrogenase): LG71_08785; dihydrolipoyl dehydrogenase: LG71_24490; glycine cleavage system T protein (aminomethyltransferase): gcvT; glycine cleavage system H protein: LG71_08780.

Further reactions:
- 2-Oxoglutarate + Thiamin diphosphate => 3-Carboxy-1-hydroxypropyl-ThPP. 2-Oxoglutarate + Thiamin diphosphate <=> 3-Carboxy-1-hydroxypropyl-ThPP + CO2 (R00621, EC 1.2.4.2). Catalysed by 2-oxoglutarate dehydrogenase E1 component: LG71_21265.
- 3-Carboxy-1-hydroxypropyl-ThPP + Enzyme N6-(lipoyl)lysine <=> [Dihydrolipoyllysine-residue succinyltransferase] S-succinyldihydrolipoyllysine + Thiamin diphosphate (R03316, EC 1.2.4.2). Catalysed by 2-oxoglutarate dehydrogenase E1 component: LG71_21265.
- [Dihydrolipoyllysine-residue succinyltransferase] S-glutaryldihydrolipoyllysine => Enzyme N6-(dihydrolipoyl)lysine + Glutaryl-CoA. Glutaryl-CoA + Enzyme N6-(dihydrolipoyl)lysine <=> CoA + [Dihydrolipoyllysine-residue succinyltransferase] S-glutaryldihydrolipoyllysine (R02571, EC 2.3.1.61). Catalysed by 2-oxoglutarate dehydrogenase E2 component (dihydrolipoamide succinyltransferase): LG71_21260.
- [Dihydrolipoyllysine-residue succinyltransferase] S-succinyldihydrolipoyllysine => Succinyl-CoA + Enzyme N6-(dihydrolipoyl)lysine. Succinyl-CoA + Enzyme N6-(dihydrolipoyl)lysine <=> CoA + [Dihydrolipoyllysine-residue succinyltransferase] S-succinyldihydrolipoyllysine (R02570, EC 2.3.1.61). Catalysed by 2-oxoglutarate dehydrogenase E2 component (dihydrolipoamide succinyltransferase): LG71_21260.
- (R)-Lipoate => Lipoyl-AMP. ATP + (R)-Lipoate <=> Diphosphate + Lipoyl-AMP (R07770, EC 6.3.1.20). Catalysed by lipoate---protein ligase: lplA (LG71_25060).
- Octanoic acid => [Lipoyl-carrier protein E2]-N6-octanoyl-L-lysine. ATP + Octanoic acid + Lipoyl-carrier protein E2 <=> [Lipoyl-carrier protein E2]-N6-octanoyl-L-lysine + AMP + Diphosphate (R12429, EC 6.3.1.20). Catalysed by lipoate---protein ligase: lplA.
- (R)-Lipoate => Lipoylprotein. ATP + (R)-Lipoate + Glycine cleavage system H <=> Lipoylprotein + AMP + Diphosphate (R12433, EC 6.3.1.20). Catalysed by lipoate---protein ligase: lplA.
- Dihydrolipoate => Dihydrolipoyl-AMP. ATP + Dihydrolipoate <=> Dihydrolipoyl-AMP + Diphosphate (R12434). Catalysed by lipoate---protein ligase: lplA.
- (R)-Lipoate => Enzyme N6-(lipoyl)lysine. ATP + (R)-Lipoate + Lipoyl-carrier protein E2 <=> Enzyme N6-(lipoyl)lysine + AMP + Diphosphate (R12449, EC 6.3.1.20). Catalysed by lipoate---protein ligase: lplA.

Modules complete in this genome:
- Glycine cleavage system (M00621)
- Pyruvate oxidation, pyruvate => acetyl-CoA (M00307)
- Lipoic acid biosynthesis, plants and bacteria, octanoyl-ACP => dihydrolipoyl-E2/H (M00881)
